Lipoteichoic acid biosynthesis in Desulfitobacterium metallireducens DSM 15288

Class: Cell wall biogenesis. Proteins placed by automatic annotation (unreviewed entries).

Other members. Genes: DESME_14430 (W0EB46), DESME_14440 (W0EBE7), dltC (DESME_14445, W0EEZ8), DESME_14425 (W0EFV7)
